# Chromatin organisation > post-translational histone modification > histone deacetylation > HD1 histone deacetylase family > class-I histone deacetylase activities

Organism: Carpinus fangiana
Source: MapMan bin assignment (PLAZA 5.0)

Chromatin organisation > post-translational histone modification > histone deacetylation > HD1 histone deacetylase family > class-I histone deacetylase activities > HDA9-PWR deacetylation complex (4):
- Cfa001606
- Cfa010069
- Cfa018035
- Cfa004076

Chromatin organisation > post-translational histone modification > histone deacetylation > HD1 histone deacetylase family > class-I histone deacetylase activities > SNL-HDA19 histone deacetylase complex (14):
Cfa019198, Cfa014173, Cfa007484, Cfa019197, Cfa020930, Cfa012205, Cfa010786, Cfa010788, Cfa012070, Cfa019199, Cfa004935, Cfa018440, Cfa009083, Cfa010784

Chromatin organisation > post-translational histone modification > histone deacetylation > HD1 histone deacetylase family > class-I histone deacetylase activities > histone deacetylase (HDA8) (9):
- Cfa004935
- Cfa009938
- Cfa010069
- Cfa014173
- Cfa019197
- Cfa019198
- Cfa019199
- Cfa023738
- Cfa025848

Identifier: 12.3.2.1.1
Parent bin: Chromatin organisation > post-translational histone modification > histone deacetylation > HD1 histone deacetylase family
Child terms with annotated genes: Chromatin organisation > post-translational histone modification > histone deacetylation > HD1 histone deacetylase family > class-I histone deacetylase activities > HDA9-PWR deacetylation complex (4); Chromatin organisation > post-translational histone modification > histone deacetylation > HD1 histone deacetylase family > class-I histone deacetylase activities > SNL-HDA19 histone deacetylase complex (14); Chromatin organisation > post-translational histone modification > histone deacetylation > HD1 histone deacetylase family > class-I histone deacetylase activities > histone deacetylase (HDA8) (9)
